Organism: Kalanchoe laxiflora
Source: PlantRegMap
Method: promoter scan with the factor's binding motif, no further support

Genes with the motif in their promoter (417):
Kaladp0071s0040, Kaladp0011s0885, Kaladp0037s0142, Kaladp0011s0077, Kaladp0080s0044, Kaladp0152s0019, Kaladp0024s0302, Kaladp0046s0277, Kaladp0098s0271, Kaladp0081s0395, Kaladp0024s0245, Kaladp0844s0001, Kaladp0034s0059, Kaladp0081s0132, Kaladp0080s0157, Kaladp0055s0212, Kaladp0042s0088, Kaladp0070s0154, Kaladp0037s0206, Kaladp0042s0395, Kaladp0039s0711, Kaladp0005s0035, Kaladp0015s0111, Kaladp0036s0289, Kaladp0089s0064,
Kaladp0089s0014, Kaladp1016s0008, Kaladp0001s0172, Kaladp0072s0068, Kaladp0089s0099, Kaladp0059s0170, Kaladp0011s1278, Kaladp0070s0067, Kaladp0046s0333, Kaladp0867s0032, Kaladp0076s0048, Kaladp0032s0444, Kaladp0067s0051, Kaladp0067s0053, Kaladp0033s0240, Kaladp0087s0144, Kaladp0011s1181, Kaladp0081s0263, Kaladp0008s0308, Kaladp0302s0001, Kaladp0022s0002, Kaladp0015s0107, Kaladp0098s0108, Kaladp0032s0395, Kaladp0006s0055,
Kaladp0094s0079, Kaladp0058s0266, Kaladp0062s0074, Kaladp0039s0445, Kaladp0535s0003, Kaladp0022s0046, Kaladp0092s0087, Kaladp0040s0358, Kaladp0024s0035, Kaladp0043s0143, Kaladp1295s0028, Kaladp0902s0017, Kaladp0024s0270, Kaladp0013s0021, Kaladp0083s0088, Kaladp0010s0018, Kaladp0008s0460, Kaladp0042s0061, Kaladp0036s0243, Kaladp0048s0572, Kaladp0809s0113, Kaladp0701s0002, Kaladp0087s0149, Kaladp0076s0081, Kaladp0300s0004,
Kaladp0075s0058, Kaladp0076s0161, Kaladp0044s0083, Kaladp0072s0036, Kaladp0018s0148, Kaladp0068s0125, Kaladp0011s0139, Kaladp0089s0035, Kaladp0039s0145, Kaladp0036s0058, Kaladp0262s0031, Kaladp0047s0116, Kaladp0574s0010, Kaladp0091s0010, Kaladp0052s0003, Kaladp0024s0924, Kaladp0068s0028, Kaladp0055s0111, Kaladp0095s0501, Kaladp0131s0026, Kaladp0008s0315, Kaladp0006s0110, Kaladp0003s0021, Kaladp0020s0212, Kaladp0095s0336,
Kaladp0025s0021, Kaladp0080s0087, Kaladp0037s0318, Kaladp0059s0174, Kaladp0070s0057, Kaladp0032s0162, Kaladp0437s0002, Kaladp0026s0041, Kaladp0019s0121, Kaladp0042s0117, Kaladp1319s0008, Kaladp0011s0661, Kaladp0037s0040, Kaladp0045s0139, Kaladp0566s0002, Kaladp0008s0268, Kaladp0008s0814, Kaladp0084s0004, Kaladp0058s0121, Kaladp0032s0394, Kaladp0029s0078, Kaladp0081s0134, Kaladp0867s0041, Kaladp0039s0290, Kaladp0074s0071,
Kaladp0067s0126, Kaladp0099s0092, Kaladp0020s0221, Kaladp0040s0147, Kaladp0227s0001, Kaladp0008s0365, Kaladp0096s0022, Kaladp0003s0166, Kaladp0039s0670, Kaladp0606s0011, Kaladp0096s0089, Kaladp0011s1231, Kaladp0020s0202, Kaladp0052s0004, Kaladp0550s0041, Kaladp0024s0038, Kaladp0091s0031, Kaladp0058s0408, Kaladp0043s0128, Kaladp0006s0108, Kaladp1001s0006, Kaladp0061s0137, Kaladp1221s0006, Kaladp0073s0035, Kaladp0060s0100,
Kaladp0009s0010, Kaladp0038s0067, Kaladp0046s0150, Kaladp0037s0004, Kaladp0024s0083, Kaladp0091s0044, Kaladp0071s0310, Kaladp0168s0012, Kaladp0008s0282, Kaladp0079s0074, Kaladp0038s0033, Kaladp0025s0026, Kaladp0016s0169, Kaladp0099s0009, Kaladp0011s0935, Kaladp0028s0006, Kaladp0058s0640, Kaladp0674s0123, Kaladp0032s0192, Kaladp0048s0466, Kaladp0042s0089, Kaladp0081s0039, Kaladp0087s0147, Kaladp0039s0699, Kaladp0027s0086,
Kaladp0070s0175, Kaladp0046s0245, Kaladp0076s0425, Kaladp0921s0018, Kaladp0055s0397, Kaladp0042s0370, Kaladp0085s0044, Kaladp0045s0046, Kaladp0092s0001, Kaladp0029s0124, Kaladp0978s0002, Kaladp0045s0165, Kaladp0081s0281, Kaladp0778s0004, Kaladp0071s0390, Kaladp0019s0077, Kaladp0053s0090, Kaladp0045s0156, Kaladp0089s0100, Kaladp0024s0592, Kaladp0035s0031, Kaladp0926s0001, Kaladp0071s0393, Kaladp0048s0149, Kaladp0061s0173,
Kaladp0039s0454, Kaladp0089s0023, Kaladp0088s0035, Kaladp0072s0074, Kaladp0515s0036, Kaladp0067s0253, Kaladp0098s0149, Kaladp0099s0110, Kaladp0039s0374, Kaladp0442s0042, Kaladp0024s0317, Kaladp0091s0080, Kaladp0053s0051, Kaladp0042s0170, Kaladp0016s0306, Kaladp0008s0092, Kaladp0039s0162, Kaladp0964s0001, Kaladp0062s0243, Kaladp0099s0040, Kaladp0036s0039, Kaladp0099s0060, Kaladp0062s0079, Kaladp0033s0115, Kaladp0096s0044,
Kaladp0088s0120, Kaladp0040s0605, Kaladp0060s0367, Kaladp0008s0772, Kaladp0005s0036, Kaladp0008s0364, Kaladp0048s0501, Kaladp0084s0060, Kaladp0018s0111, Kaladp0037s0513, Kaladp0058s0072, Kaladp0067s0291, Kaladp0809s0033, Kaladp0079s0123, Kaladp0036s0242, Kaladp0059s0184, Kaladp0008s0373, Kaladp0101s0034, Kaladp0063s0003, Kaladp0037s0320, Kaladp0152s0020, Kaladp0058s0127, Kaladp0877s0003, Kaladp0024s0825, Kaladp1182s0008,
Kaladp0057s0049, Kaladp0060s0470, Kaladp0070s0050, Kaladp0024s0474, Kaladp0026s0123, Kaladp0055s0119, Kaladp0808s0044, Kaladp0036s0072, Kaladp0102s0117, Kaladp0002s0001, Kaladp0071s0276, Kaladp0008s0499, Kaladp0024s0744, Kaladp0263s0001, Kaladp0039s0429, Kaladp0001s0124, Kaladp0071s0026, Kaladp0057s0031, Kaladp0058s0453, Kaladp0053s0485, Kaladp0072s0098, Kaladp0042s0340, Kaladp0053s0079, Kaladp0515s0202, Kaladp0095s0532,
Kaladp0007s0068, Kaladp0056s0017, Kaladp0037s0161, Kaladp0048s0864, Kaladp0024s0210, Kaladp0058s0568, Kaladp0058s0037, Kaladp0011s0368, Kaladp0082s0140, Kaladp0060s0024, Kaladp0012s0009, Kaladp0093s0147, Kaladp0046s0211, Kaladp0042s0055, Kaladp0095s0744, Kaladp0095s0461, Kaladp0008s0389, Kaladp0048s0301, Kaladp0093s0151, Kaladp0026s0111, Kaladp0024s0290, Kaladp0032s0163, Kaladp0020s0017, Kaladp0031s0123, Kaladp0048s0805,
Kaladp0011s1187, Kaladp0050s0057, Kaladp0351s0014, Kaladp0018s0123, Kaladp1319s0033, Kaladp0068s0116, Kaladp0081s0239, Kaladp0055s0112, Kaladp0048s0243, Kaladp0018s0209, Kaladp0033s0055, Kaladp0100s0058, Kaladp0043s0151, Kaladp0067s0156, Kaladp0086s0012, Kaladp0033s0163, Kaladp0472s0010, Kaladp0912s0003, Kaladp0072s0073, Kaladp0050s0078, Kaladp0018s0221, Kaladp0043s0076, Kaladp0064s0054, Kaladp0060s0397, Kaladp0427s0015,
Kaladp0055s0434, Kaladp0020s0010, Kaladp0048s0099, Kaladp0045s0083, Kaladp0032s0155, Kaladp0062s0116, Kaladp0023s0102, Kaladp0022s0160, Kaladp0039s0293, Kaladp0090s0071, Kaladp0092s0086, Kaladp0008s0472, Kaladp0053s0502, Kaladp0008s0744, Kaladp0003s0040, Kaladp0039s0752, Kaladp0039s0721, Kaladp0096s0094, Kaladp0042s0361, Kaladp0045s0415, Kaladp0337s0007, Kaladp0024s0743, Kaladp0972s0019, Kaladp0060s0286, Kaladp0034s0199,
Kaladp0053s0545, Kaladp0008s0309, Kaladp0048s0051, Kaladp0088s0022, Kaladp0087s0113, Kaladp0902s0001, Kaladp0092s0171, Kaladp0039s0626, Kaladp0457s0001, Kaladp0024s0652, Kaladp0092s0021, Kaladp0081s0396, Kaladp0037s0156, Kaladp0092s0201, Kaladp0042s0363, Kaladp0098s0220, Kaladp0011s0328, Kaladp0032s0076, Kaladp0092s0205, Kaladp0044s0023, Kaladp0093s0061, Kaladp0053s0631, Kaladp0026s0077, Kaladp0016s0083, Kaladp0058s0068,
Kaladp0050s0210, Kaladp0020s0149, Kaladp0020s0226, Kaladp0011s0551, Kaladp0515s0125, Kaladp0102s0137, Kaladp0039s0362, Kaladp0046s0165, Kaladp0010s0045, Kaladp0076s0192, Kaladp0011s1016, Kaladp0045s0501, Kaladp0101s0018, Kaladp0053s0310, Kaladp0002s0077, Kaladp0008s0405, Kaladp0021s0096, Kaladp0606s0018, Kaladp0024s0912, Kaladp0018s0178, Kaladp0032s0297, Kaladp0090s0034, Kaladp0008s0160, Kaladp0032s0171, Kaladp0058s0191,
Kaladp0067s0154, Kaladp0046s0125, Kaladp0024s0765, Kaladp0060s0109, Kaladp0095s0483, Kaladp0024s0347, Kaladp0031s0102, Kaladp0055s0239, Kaladp0039s0363, Kaladp0093s0017, Kaladp0039s0394, Kaladp0605s0003, Kaladp0808s0035, Kaladp0089s0040, Kaladp1295s0024, Kaladp0095s0363, Kaladp0043s0127

Regulon: Kaladp0044s0073 targets
